Organism: Helianthus annuus. Proteins placed by automatic annotation (unreviewed entries).

Sub-pathway: sulfite from sulfate
Step 2 of 3: adenylyl-sulfate kinase (EC 2.7.1.25). Genes: KAPS (HannXRQ_Chr15g0472651, A0A251S6L4), HannXRQ_Chr13g0397701 (A0A251SU19), HannXRQ_Chr12g0376331 (A0A251T5A7), APK (HannXRQ_Chr11g0350871, A0A251TDN4), AKN2 (HannXRQ_Chr05g0130381, A0A251UKG3)
  adenosine 5'-phosphosulfate + ATP = 3'-phosphoadenylyl sulfate + ADP + H(+) [RHEA:24152]

Pathway: hydrogen sulfide biosynthesis (sulfur metabolism) in Helianthus annuus.
